Glycine, serine, alanine, and threonine metabolism in Klebsiella sp OBRC7
Subsystem of AGORA2 Klebsiella sp OBRC7, a genome-scale metabolic model of Klebsiella sp OBRC7, version 2.01. It holds 23 reactions and 29 genes.
Reactions are grouped by the subsystem they have in other AGORA2 strains.

- ammonioacetone + H2O + O2 -> Hydrogen peroxide + methylglyoxal + Ammonium in the cytoplasm. Aminoacetone:Oxygen Oxidoreductase (Deaminating) (Flavin-Containing) (EC 1.4.3.21, 1.4.3.4, 1.4.3.6), encoded by HMPREF1144_RS13045.
- L-aspartate + ATP -> 4-Phospho-L-aspartate + ADP in the cytoplasm. aspartate kinase, irreversible, encoded by HMPREF1144_RS19005 or HMPREF1144_RS18555 or HMPREF1144_RS21260.
- L-Aspartate 4-semialdehyde + NADP+ + phosphate <-> 4-Phospho-L-aspartate + H+ + NADPH in the cytoplasm. aspartate-semialdehyde dehydrogenase (EC 1.2.1.11), encoded by HMPREF1144_RS29185.
- Choline + NAD+ -> betaine aldehyde + H+ + NADH in the cytoplasm. choline dehydrogenase (EC 1.1.1.-, 1.1.1.1), encoded by HMPREF1144_RS14290.
- betaine aldehyde + H2O + NAD+ -> glycine betaine + 2 H+ + NADH in the cytoplasm. betaine-aldehyde dehydrogenase (EC 1.2.1.8), encoded by HMPREF1144_RS14295.
- betaine aldehyde + H2O + NADP+ -> glycine betaine + 2 H+ + NADPH in the cytoplasm. betaine-aldehyde dehydrogenase (EC 1.2.1.8), encoded by HMPREF1144_RS14295.
- L-homoserine + NAD+ <-> L-Aspartate 4-semialdehyde + H+ + NADH in the cytoplasm. homoserine dehydrogenase (NADH) (EC 1.1.1.3), encoded by HMPREF1144_RS19005 or HMPREF1144_RS18555.
- L-homoserine + NADP+ <-> L-Aspartate 4-semialdehyde + H+ + NADPH in the cytoplasm. homoserine dehydrogenase (NADPH) (EC 1.1.1.3), encoded by HMPREF1144_RS18555 or HMPREF1144_RS19005.
- ATP + L-homoserine -> ADP + H+ + O-phosphonato-L-homoserine(2-) in the cytoplasm. homoserine kinase (EC 2.7.1.39), encoded by HMPREF1144_RS19010.
- H2O + O-phosphonato-L-homoserine(2-) -> phosphate + L-threonine in the cytoplasm. Threonine Synthase (EC 4.2.3.1), encoded by HMPREF1144_RS19015.
- L-threonine -> Acetaldehyde + Glycine in the cytoplasm. Threonine aldolase, encoded by HMPREF1144_RS15220.
- Glycine + H+ + Lipoylprotein -> S-Aminomethyldihydrolipoylprotein + CO2 in the cytoplasm. glycine-cleavage complex (EC 1.4.4.2), encoded by HMPREF1144_RS30060.
- S-Aminomethyldihydrolipoylprotein + 5,6,7,8-Tetrahydrofolate -> Dihydrolipolprotein + 5,10-Methylenetetrahydrofolate + Ammonium in the cytoplasm. glycine cleavage complex (EC 2.1.2.10), encoded by HMPREF1144_RS30050 and HMPREF1144_RS30055.
- Dihydrolipolprotein + NAD+ -> H+ + Lipoylprotein + NADH in the cytoplasm. glycine-cleavage complex (EC 1.8.1.4), encoded by HMPREF1144_RS26705 or (HMPREF1144_RS30060 and HMPREF1144_RS30055) or (HMPREF1144_RS30055 and unknown genes.
- Acetyl-CoA + Glycine -> L-2-amino-3-oxobutanoic acid + CoA in the cytoplasm. glycine C-acetyltransferase irreversible, encoded by HMPREF1144_RS10715.
- NAD+ + L-threonine -> L-2-amino-3-oxobutanoic acid + H+ + NADH in the cytoplasm. L-threonine dehydrogenase (EC 1.1.1.103), encoded by HMPREF1144_RS10720.
- L-threonine -> 2-Oxobutanoate + Ammonium in the cytoplasm. L-Threonine Deaminase (EC 4.3.1.19), encoded by HMPREF1144_RS14085.
- 3-Phospho-D-glycerate + NAD+ <-> 3-phosphonatooxypyruvate(3-) + H+ + NADH in the cytoplasm. 3-Phospho-D-glycerateNAD+ 2-oxidoreductase (EC 1.1.1.95), encoded by HMPREF1144_RS07155 or HMPREF1144_RS30015 or HMPREF1144_RS02400 or HMPREF1144_RS14540 or HMPREF1144_RS08735 or HMPREF1144_RS14535.
- 3-phosphonatooxypyruvate(3-) + L-glutamate -> 2-Oxoglutarate + O-Phospho-L-serine in the cytoplasm. Phosphoserine Transaminase (EC 2.6.1.52), encoded by HMPREF1144_RS15030.
- H2O + O-Phospho-L-serine -> phosphate + L-serine in the cytoplasm. Phosphoserine Phosphatase (L-Serine) (EC 3.1.3.3), encoded by HMPREF1144_RS18930 or HMPREF1144_RS25950.
- L-serine + 5,6,7,8-Tetrahydrofolate -> Glycine + H2O + 5,10-Methylenetetrahydrofolate in the cytoplasm. glycine hydroxymethyltransferase, encoded by HMPREF1144_RS24965.
- Pyruvate + L-serine <-> L-alanine + 3-hydroxypyruvate in the cytoplasm. serine-pyruvate aminotransferase (EC 2.6.1.51), encoded by HMPREF1144_RS16265 and HMPREF1144_RS16265.
- D-serine -> Ammonium + Pyruvate in the cytoplasm. d_Serine deaminase (EC 4.3.1.18), encoded by HMPREF1144_RS24505.